One subsystem of EMBL GEMs Streptococcus phocae subsp salmonis C 4, a genome-scale metabolic model of Streptococcus phocae subsp salmonis C 4: 6 reactions and 2 genes.
The model file names no subsystems; reactions are grouped by the subsystem or pathway that their identifiers have in BiGG, VMH, KEGG or MetaCyc, so a group may be only a fragment of its pathway.

1. Mevalonate kinase  atp, EC 2.7.1.36
   ATP + R Mevalonate -> ADP + H+ + R 5 Phosphomevalonate  (cytosol)
   Genes: WP_037595804.1

2. Phosphomevalonate kinase, EC 2.7.4.2
   ATP + R 5 Phosphomevalonate -> ADP + R 5 Diphosphomevalonate  (cytosol)

3. Diphosphomevalonate decarboxylase, EC 4.1.1.33
   ATP + R 5 Diphosphomevalonate -> ADP + CO2 + Isopentenyl diphosphate + Phosphate  (cytosol)
   Genes: WP_037595803.1

4. Mevalonate kinase  ctp, EC 2.7.1.36
   CTP + R Mevalonate -> CDP + H+ + R 5 Phosphomevalonate  (cytosol)
   Genes: WP_037595804.1

5. Mevalonate kinase  gtp, EC 2.7.1.36
   GTP + R Mevalonate -> GDP + H+ + R 5 Phosphomevalonate  (cytosol)
   Genes: WP_037595804.1

6. Mevalonate kinase  utp, EC 2.7.1.36
   UTP + R Mevalonate -> H+ + UDP + R 5 Phosphomevalonate  (cytosol)
   Genes: WP_037595804.1

Genes: WP_037595803.1, WP_037595804.1

Subsystem: Sterol Biosynthesis